Phosphatidylinositol phosphate biosynthesis in Streptomyces regalis

Class: Phospholipid metabolism. Proteins placed by automatic annotation (unreviewed entries).

Member. Genes: ADL12_30905 (A0A101JHW2)
  1,2-di-(9Z-octadecenoyl)-sn-glycero-3-cytidine-5'-diphosphate + 1D-myo-inositol 3-phosphate = 1,2-di-(9Z-octadecenoyl)-sn-glycero-3-phospho-(1D-myo-inositol-3-phosphate) + CMP + H(+) [RHEA:61216]
  a CDP-1,2-diacyl-sn-glycerol + 1D-myo-inositol 3-phosphate = a 1,2-diacyl-sn-glycero-3-phospho-(1D-myo-inositol-3-phosphate) + CMP + H(+) [RHEA:60504]
